L-threonine degradation via oxydo-reductase pathway in Gillisia hiemivivida

Class: Amino-acid degradation. Proteins placed by automatic annotation (unreviewed entries).

Sub-pathway: glycine from L-threonine
Step 2 of 2: glycine C-acetyltransferase (EC 2.3.1.29). Genes: kbl (ES724_09780, A0A5C6ZW46)
  glycine + acetyl-CoA = (2S)-2-amino-3-oxobutanoate + CoA [RHEA:20736]
